# Carbohydrate metabolism > sucrose metabolism > biosynthesis > sucrose-phosphate phosphatase

Organism: Secale cereale
Source: MapMan bin assignment (PLAZA 5.0)

Genes assigned to this bin (2):
- GWHGASIY001084
- GWHGASIY043187

Identifier: 3.1.2.8
Parent bin: Carbohydrate metabolism > sucrose metabolism > biosynthesis
